Beta-alanine biosynthesis in Cisticola juncidis

Class: Amino-acid biosynthesis. Proteins placed by automatic annotation (unreviewed entries).

Member: dihydropyrimidine dehydrogenase (NADP(+)) (EC 1.3.1.2). Genes: Dpyd (CISJUN_R01486, A0A7L1Q9R7)
  5,6-dihydrouracil + NADP(+) = uracil + NADPH + H(+) [RHEA:18093]
  5,6-dihydrothymine + NADP(+) = thymine + NADPH + H(+) [RHEA:58284]
